# Nutrient uptake > sulfur assimilation > sulfate assimilation > adenosine phosphosulfate kinase (APK)

Organism: Aegilops tauschii
Source: MapMan bin assignment (PLAZA 5.0)

Genes assigned to this bin (3):
- AET3Gv20153000
- AET4Gv20642600
- AET2Gv20410800

Identifier: 25.2.1.2
Parent bin: Nutrient uptake > sulfur assimilation > sulfate assimilation
